Lysine degradation - Aquitalea sp. USM4
KEGG pathway aqs00310
Organism: Aquitalea sp. USM4 (Prokaryotes > Bacteria > Betaproteobacteria > Aquitalea)
The steps and any description are KEGG's general ones. This genome's genes are matched to them by orthology.
Class: Metabolism > Amino acid metabolism

[Reactions]
* 5-Oxopentanoate <=> Glutarate. 5-Oxopentanoate + NAD+ + H2O <=> Glutarate + NADH + H+ (R02401, EC 1.2.1.20). Catalysed by succinate-semialdehyde dehydrogenase / glutarate-semialdehyde dehydrogenase: DKK66_02130, DKK66_04965.
* Glutarate => Glutaryl-CoA. Glutarate + Succinyl-CoA <=> Glutaryl-CoA + Succinate (R13035, EC 2.8.3.-). Catalysed by glutaryl-CoA transferase: DKK66_04915.
* Glutaryl-CoA => Crotonoyl-CoA. Glutaryl-CoA + Electron-transferring flavoprotein <=> Crotonoyl-CoA + Reduced electron-transferring flavoprotein + CO2 (R02488, EC 1.3.8.6). Catalysed by glutaryl-CoA dehydrogenase: DKK66_04920.
* Acetoacetyl-CoA => Acetyl-CoA. 2 Acetyl-CoA <=> CoA + Acetoacetyl-CoA (R00238, EC 2.3.1.9). Catalysed by acetyl-CoA C-acetyltransferase: DKK66_00305, DKK66_13935, DKK66_14275.
* [Dihydrolipoyllysine-residue succinyltransferase] S-glutaryldihydrolipoyllysine => Glutaryl-CoA. Glutaryl-CoA + Enzyme N6-(dihydrolipoyl)lysine <=> CoA + [Dihydrolipoyllysine-residue succinyltransferase] S-glutaryldihydrolipoyllysine (R02571, EC 2.3.1.61). Catalysed by 2-oxoglutarate dehydrogenase E2 component (dihydrolipoamide succinyltransferase): DKK66_03085.
* Enzyme N6-(dihydrolipoyl)lysine => Enzyme N6-(lipoyl)lysine. Enzyme N6-(dihydrolipoyl)lysine + NAD+ <=> Enzyme N6-(lipoyl)lysine + NADH + H+ (R07618, EC 1.8.1.4). Catalysed by dihydrolipoyl dehydrogenase: lpdA (DKK66_03075), lpdA (DKK66_08560).
* 5-Aminopentanal => 5-Aminopentanoate. 5-Aminopentanal + NAD+ + H2O <=> 5-Aminopentanoate + NADH + H+ (R12215, EC 1.2.1.19). Catalysed by aminobutyraldehyde dehydrogenase: DKK66_01505.
* D-Lysine => Cadaverine. D-Lysine <=> Cadaverine + CO2 (R12305, EC 4.1.1.116). Catalysed by D-ornithine/D-lysine decarboxylase: lysA (DKK66_15610).
* L-Hydroxylysine => 5-Phosphooxy-L-lysine. GTP + L-Hydroxylysine <=> GDP + 5-Phosphooxy-L-lysine (R03378, EC 2.7.1.81). Catalysed by hydroxylysine kinase: DKK66_17740.

[Compounds on the reference map, across all species]
Acetyl-CoA; 2-Oxoglutarate; Glycine; Succinate; L-Lysine; Thiamin diphosphate; Butanoyl-CoA; Acetoacetate; 2-Oxoadipate; Acetoacetyl-CoA; L-Pipecolate; 5-Aminopentanoate; N6-(L-1,3-Dicarboxypropyl)-L-lysine; (S)-2,3,4,5-Tetrahydropyridine-2-carboxylate; Carnitine; Glutarate; Glutaryl-CoA; D-Lysine; Crotonoyl-CoA; L-2-Aminoadipate; 5-Aminopentanamide; (R)-2-Hydroxyglutarate; (3S)-3,6-Diaminohexanoate; (S)-3-Hydroxybutanoyl-CoA; 4-Trimethylammoniobutanal; 4-Trimethylammoniobutanoate; (3S,5S)-3,5-Diaminohexanoate; Procollagen 5-hydroxy-L-lysine; (3S)-3-Hydroxy-N6,N6,N6-trimethyl-L-lysine; Cadaverine; Protein lysine; N6-Acetyl-L-lysine; 5-Acetamidopentanoate; (S)-2-Hydroxyglutarate; 6-Amino-2-oxohexanoate; 5-Oxopentanoate; 5-Phosphooxy-L-lysine; (S)-5-Amino-3-oxohexanoic acid; N6,N6,N6-Trimethyl-L-lysine; D-Lysopine; L-2-Aminoadipate 6-semialdehyde; Delta1-Piperideine-2-carboxylate; 5-(D-Galactosyloxy)-L-lysine-procollagen; (2R,5S)-2,5-Diaminohexanoate; L-3-Aminobutyryl-CoA; Protein N6-methyl-L-lysine; Protein N6,N6-dimethyl-L-lysine; Protein N6,N6,N6-trimethyl-L-lysine; 6-Acetamido-2-oxohexanoate; 2-Amino-5-oxohexanoate; [Dihydrolipoyllysine-residue succinyltransferase] S-glutaryldihydrolipoyllysine; 5-Aminopentanal; Enzyme N6-(lipoyl)lysine; Enzyme N6-(dihydrolipoyl)lysine; L-Hydroxylysine; 4-Carboxy-1-hydroxybutyryl-ThPP

[Related pathways]
* Citrate cycle (TCA cycle); Lysine biosynthesis; Biotin metabolism
